Pathway: Oxidative phosphorylation - Martes martes (European pine marten)
KEGG pathway mmaq00190
Organism: Martes martes (European pine marten)
Projected from a reference pathway through KEGG orthologs, so not all of it need apply to this organism.
Only part of this genome's gene assignments is listed here.
Class: Metabolism > Energy metabolism

[Reactions]
* Succinate + Quinone => Fumarate + Hydroquinone. Quinone + Succinate <=> Hydroquinone + Fumarate (R02164, EC 1.3.5.1). Catalysed by succinate dehydrogenase (ubiquinone) cytochrome b560 subunit: SDHC (308355650).
* Ubiquinone + NADH + H+ => Ubiquinol + NAD+. Ubiquinone + NADH + H+ + 4 H+ <=> Ubiquinol + NAD+ + 4 H+ (R11945, EC 7.1.1.2). Catalysed by NADH dehydrogenase (ubiquinone) Fe-S protein 8: NDUFS8 (308351838); NADH dehydrogenase (ubiquinone) flavoprotein 1: NDUFV1 (308351010); NADH dehydrogenase (ubiquinone) flavoprotein 2: NDUFV2 (308354668).

[Other genes on the map]
* UQCRC2 (308359864): ubiquinol-cytochrome c reductase core subunit 2 [K00415]
* UQCRH (308341119): ubiquinol-cytochrome c reductase subunit 6 [K00416]
* UQCRQ (308342788): ubiquinol-cytochrome c reductase subunit 8 [K00418]
* UQCR10 (308354506): ubiquinol-cytochrome c reductase subunit 9 [K00419]
* ATP4A (308358802): H+/K+-exchanging ATPase subunit alpha [K01542; EC 7.2.2.19]
* ATP4B (308339961): H+/K+-exchanging ATPase subunit beta [K01543; EC 7.2.2.19]
* ATP12A (308339928): non-gastric H+/K+-exchanging ATPase [K01544; EC 7.2.2.19]
* ATP5PB (308341556): F-type H+-transporting ATPase subunit b [K02127]
* ATP5ME (308339164): F-type H+-transporting ATPase subunit e [K02129]
* ATP5MF (308359797): F-type H+-transporting ATPase subunit f [K02130]
* ATP5F1A (308354138): F-type H+-transporting ATPase subunit alpha [K02132]
* ATP5F1B (308346894): F-type H+-transporting ATPase subunit beta [K02133; EC 7.1.2.2]
* ATP5F1D (308346486): F-type H+-transporting ATPase subunit delta [K02134]
* ATP5F1E (308337934): F-type H+-transporting ATPase subunit epsilon [K02135]
* LOC308358275 (308358275): F-type H+-transporting ATPase subunit epsilon [K02135]
* LOC308340195 (308340195): F-type H+-transporting ATPase subunit gamma [K02136]
* ATP5F1C (308348478): F-type H+-transporting ATPase subunit gamma [K02136]
* LOC308345973 (308345973): F-type H+-transporting ATPase subunit d [K02138]
* ATP5PD (308356684): F-type H+-transporting ATPase subunit d [K02138]
* ATP5MG (308351771): F-type H+-transporting ATPase subunit g [K02140]
* ATP6V1H (308341771): V-type H+-transporting ATPase subunit H [K02144]
* ATP6V1B2 (308338769): V-type H+-transporting ATPase subunit B [K02147]
* ATP6V1B1 (308349667): V-type H+-transporting ATPase subunit B [K02147]
* ATP6V1C1 (308342520): V-type H+-transporting ATPase subunit C [K02148]
* ATP6V1C2 (308349457): V-type H+-transporting ATPase subunit C [K02148]
* ATP6V1D (308345866): V-type H+-transporting ATPase subunit D [K02149]
* ATP6V1E1 (308348173): V-type H+-transporting ATPase subunit E [K02150]
* ATP6V1E2 (308349634): V-type H+-transporting ATPase subunit E [K02150]
* ATP6V1G2 (308345202): V-type H+-transporting ATPase subunit G [K02152]
* ATP6V1G1 (308352889): V-type H+-transporting ATPase subunit G [K02152]
* ATP6V1G3 (308356239): V-type H+-transporting ATPase subunit G [K02152]
* ATP6V0E1 (308342749): V-type H+-transporting ATPase subunit e [K02153]
* TCIRG1 (308350977): V-type H+-transporting ATPase subunit a [K02154]
* ATP6V0A4 (308352202): V-type H+-transporting ATPase subunit a [K02154]
* ATP6V0A2 (308353920): V-type H+-transporting ATPase subunit a [K02154]
* ATP6V0A1 (308357488): V-type H+-transporting ATPase subunit a [K02154]
* COX10 (308357787): heme o synthase [K02257; EC 2.5.1.141]
* COX17 (308347875): cytochrome c oxidase assembly protein subunit 17 [K02260]
* COX4I2 (308349659): cytochrome c oxidase subunit 4 [K02263]
* COX4I1 (308357994): cytochrome c oxidase subunit 4 [K02263]
* COX5A (308345545): cytochrome c oxidase subunit 5a [K02264]
* COX6A1 (308354107): cytochrome c oxidase subunit 6a [K02266]
* COX6A2 (308359217): cytochrome c oxidase subunit 6a [K02266]
* LOC308341718 (308341718): cytochrome c oxidase subunit 6b [K02267]
* COX6B2 (308358701): cytochrome c oxidase subunit 6b [K02267]
* COX6B1 (308358932): cytochrome c oxidase subunit 6b [K02267]
* COX6C (308340825): cytochrome c oxidase subunit 6c [K02268]
* LOC308354128 (308354128): cytochrome c oxidase subunit 6c [K02268]
* LOC308355177 (308355177): cytochrome c oxidase subunit 6c [K02268]
* COX7A2 (308344013): cytochrome c oxidase subunit 7a [K02270]
* COX7A2L (308348896): cytochrome c oxidase subunit 7a [K02270]
* COX7A1 (308358014): cytochrome c oxidase subunit 7a [K02270]
* COX7B2 (308338414): cytochrome c oxidase subunit 7b [K02271]
* COX7B (308359895): cytochrome c oxidase subunit 7b [K02271]
* COX7C (308343090): cytochrome c oxidase subunit 7c [K02272]
* COX8A (308337599): cytochrome c oxidase subunit 8 [K02273]
* ATP6V0B (308342371): V-type H+-transporting ATPase 21kDa proteolipid subunit [K03661]
* NDUFA2 (308343107): NADH dehydrogenase (ubiquinone) 1 alpha subcomplex subunit 2 [K03946]
* NDUFA3 (308358563): NADH dehydrogenase (ubiquinone) 1 alpha subcomplex subunit 3 [K03947]
* NDUFA8 (308353791): NADH dehydrogenase (ubiquinone) 1 alpha subcomplex subunit 8 [K03952]
* NDUFA9 (308346900): NADH dehydrogenase (ubiquinone) 1 alpha subcomplex subunit 9 [K03953]
* NDUFAB1 (308359816): NADH dehydrogenase (ubiquinone) 1 alpha/beta subcomplex 1, acyl-carrier protein [K03955]
* NDUFB2 (308352157): NADH dehydrogenase (ubiquinone) 1 beta subcomplex subunit 2 [K03958]
* NDUFB5 (308341792): NADH dehydrogenase (ubiquinone) 1 beta subcomplex subunit 5 [K03961]
* NDUFB8 (308354701): NADH dehydrogenase (ubiquinone) 1 beta subcomplex subunit 8 [K03964]
* NDUFB10 (308359102): NADH dehydrogenase (ubiquinone) 1 beta subcomplex subunit 10 [K03966]
* LOC308339856 (308339856): cytochrome c [K08738]
* LOC308351830 (308351830): cytochrome c [K08738]
* CYCS (308352314): cytochrome c [K08738]
* NDUFB11 (308337253): NADH dehydrogenase (ubiquinone) 1 beta subcomplex subunit 11 [K11351]

[Modules complete in this genome]
* V-type ATPase, eukaryotes (M00160)
